Nutrient uptake > sulfur assimilation
Citrus clementina, MapMan bin assignment (PLAZA 5.0)

Identifier: 25.2
Parent bin: Nutrient uptake
Child terms with annotated genes: Nutrient uptake > sulfur assimilation > sulfate assimilation (8); Nutrient uptake > sulfur assimilation > sulfite detoxification (1)

Nutrient uptake > sulfur assimilation > sulfate assimilation (8):
LOC18032402, LOC18032697, LOC18035780, LOC18042430, LOC18049663, LOC18050759, LOC18052328, LOC18054599

Nutrient uptake > sulfur assimilation > sulfite detoxification (1):
LOC18052608
